Organism: Olea europaea
Source: MapMan bin assignment (PLAZA 5.0)

Genes assigned to this bin (15):
Oeu053660.3, Oeu004714.1, Oeu000485.1, Oeu011715.3, Oeu007828.1, Oeu058673.1, Oeu024122.1, Oeu054550.1, Oeu024011.4, Oeu044397.1, Oeu062925.1, Oeu044544.2, Oeu013058.1, Oeu044399.1, Oeu004349.1

MapMan bin: Lipid metabolism > lipid trafficking > endoplasmic reticulum-plastid lipid transfer > phospholipid transverse translocation > ALA-ALIS flippase complex > P4-type ATPase component ALA
Identifier: 5.8.2.1.1.1
Parent bin: Lipid metabolism > lipid trafficking > endoplasmic reticulum-plastid lipid transfer > phospholipid transverse translocation > ALA-ALIS flippase complex
